Isopentenyl diphosphate biosynthesis via DXP pathway in Pedobacter psychroterrae

Class: Isoprenoid biosynthesis. Proteins placed by automatic annotation (unreviewed entries).

Sub-pathway: isopentenyl diphosphate from 1-deoxy-D-xylulose 5-phosphate
Step 1 of 6: 1-deoxy-D-xylulose-5-phosphate reductoisomerase (EC 1.1.1.267). Genes: dxr (EZ437_09220, A0A4R0NP21)
  2-C-methyl-D-erythritol 4-phosphate + NADP(+) = 1-deoxy-D-xylulose 5-phosphate + NADPH + H(+) [RHEA:13717]
Step 2 of 6: 2-C-methyl-D-erythritol 4-phosphate cytidylyltransferase (EC 2.7.7.60). Genes: ispD (EZ437_12965, A0A4R0NQN9)
  2-C-methyl-D-erythritol 4-phosphate + CTP + H(+) = 4-CDP-2-C-methyl-D-erythritol + diphosphate [RHEA:13429]
Step 3 of 6: 4-(cytidine 5'-diphospho)-2-C-methyl-D-erythritol kinase (EC 2.7.1.148). Genes: ispE (EZ437_14340, A0A4R0NIF0)
  4-CDP-2-C-methyl-D-erythritol + ATP = 4-CDP-2-C-methyl-D-erythritol 2-phosphate + ADP + H(+) [RHEA:18437]
Step 4 of 6: 2-C-methyl-D-erythritol 2,4-cyclodiphosphate synthase (EC 4.6.1.12). Genes: ispF (EZ437_02165, A0A4R0NTN2)
  4-CDP-2-C-methyl-D-erythritol 2-phosphate = 2-C-methyl-D-erythritol 2,4-cyclic diphosphate + CMP [RHEA:23864]
Step 5 of 6: (E)-4-hydroxy-3-methylbut-2-enyl-diphosphate synthase (flavodoxin) (EC 1.17.7.3); (E)-4-hydroxy-3-methylbut-2-enyl-diphosphate synthase (ferredoxin) (EC 1.17.7.1). Genes: ispG (EZ437_19740, A0A4R0NCV6)
  (2E)-4-hydroxy-3-methylbut-2-enyl diphosphate + oxidized [flavodoxin] + H2O + 2 H(+) = 2-C-methyl-D-erythritol 2,4-cyclic diphosphate + reduced [flavodoxin] [RHEA:43604]
  (2E)-4-hydroxy-3-methylbut-2-enyl diphosphate + 2 oxidized [2Fe-2S]-[ferredoxin] + H2O = 2-C-methyl-D-erythritol 2,4-cyclic diphosphate + 2 reduced [2Fe-2S]-[ferredoxin] + H(+) [RHEA:26119]
Step 6 of 6: 4-hydroxy-3-methylbut-2-enyl diphosphate reductase (EC 1.17.7.4). Genes: ispH (EZ437_00100, A0A4V2MLK6)
  dimethylallyl diphosphate + 2 oxidized [2Fe-2S]-[ferredoxin] + H2O = (2E)-4-hydroxy-3-methylbut-2-enyl diphosphate + 2 reduced [2Fe-2S]-[ferredoxin] + 2 H(+) [RHEA:24825]
  isopentenyl diphosphate + 2 oxidized [2Fe-2S]-[ferredoxin] + H2O = (2E)-4-hydroxy-3-methylbut-2-enyl diphosphate + 2 reduced [2Fe-2S]-[ferredoxin] + 2 H(+) [RHEA:24488]
